# RNA processing > pre-mRNA splicing > U2-type-intron-specific major spliceosome > U5 small nuclear ribonucleoprotein particle (snRNP) > protein factor (PRPF6/PRP1/STA1)

Organism: Pisum sativum
Source: MapMan bin assignment (PLAZA 5.0)

Genes assigned to this bin (1):
- Psat3g129480

Identifier: 16.2.1.4.5
Parent bin: RNA processing > pre-mRNA splicing > U2-type-intron-specific major spliceosome > U5 small nuclear ribonucleoprotein particle (snRNP)
